# Carbohydrate metabolism > starch metabolism > degradation > dephosphorylation > phosphoglucan phosphatase (SEX4)

Organism: Spirodela polyrhiza
Source: MapMan bin assignment (PLAZA 5.0)

Genes assigned to this bin (2):
- Spipo1G0029000
- Spipo1G0029200

Identifier: 3.2.3.2.1
Parent bin: Carbohydrate metabolism > starch metabolism > degradation > dephosphorylation
